Peptidoglycan recycling in Erwinia billingiae Eb661

Class: Cell wall biogenesis. Proteins placed by automatic annotation (unreviewed entries).

Member: N-acetylglucosamine kinase (EC 2.7.1.59). Genes: nagK (EbC_16770, D8MQV1)
  N-acetyl-D-glucosamine + ATP = N-acetyl-D-glucosamine 6-phosphate + ADP + H(+) [RHEA:17417]
Member: anhydro-N-acetylmuramic acid kinase (EC 2.7.1.170). Genes: anmK (EbC_19300, D8MRK4)
  1,6-anhydro-N-acetyl-beta-muramate + ATP + H2O = N-acetyl-D-muramate 6-phosphate + ADP + H(+) [RHEA:24952]
Member: N-acetylmuramic acid 6-phosphate etherase (EC 4.2.1.126). Genes: murQ (EbC_34050, D8MVS9)
  N-acetyl-D-muramate 6-phosphate + H2O = N-acetyl-D-glucosamine 6-phosphate + (R)-lactate [RHEA:26410]
Member: UDP-N-acetylmuramate L-alanyl-gamma-D-glutamyl-meso-2,6-diaminoheptanedioate ligase (EC 6.3.2.45). Genes: mpl (EbC_04810, D8MMC8)
  UDP-N-acetyl-alpha-D-muramate + L-alanyl-gamma-D-glutamyl-meso-2,6-diaminopimelate + ATP = UDP-N-acetyl-alpha-D-muramoyl-L-alanyl-gamma-D-glutamyl-meso-2,6-diaminopimelate + ADP + phosphate + H(+) [RHEA:29563]
Other members. Genes: nagZ (EbC_16680, D8MQU2)
